A KEGG organism pathway
Organism: Saccharolobus islandicus REY15A (Prokaryotes > Archaea > Thermoproteota > Saccharolobus)
Projected from a reference pathway through KEGG orthologs, so not all of it need apply to this organism.

[Reactions]
* 1-Hydroxymethylnaphthalene => 1-Naphthaldehyde. 1-Hydroxymethylnaphthalene + NAD+ <=> 1-Naphthaldehyde + NADH + H+ (R06917, EC 1.1.1.1). Catalysed by alcohol dehydrogenase, propanol-preferring: SiRe_0296, SiRe_0397.
* (2-Naphthyl)methanol => 2-Naphthaldehyde. (2-Naphthyl)methanol + NAD+ <=> 2-Naphthaldehyde + NADH + H+ (R06927, EC 1.1.1.1). Catalysed by alcohol dehydrogenase, propanol-preferring: SiRe_0296, SiRe_0397.

The pathway described above: Naphthalene degradation - Saccharolobus islandicus REY15A
KEGG pathway sir00626
Class: Metabolism > Xenobiotics biodegradation and metabolism
